UDP-N-acetyl-alpha-D-glucosamine biosynthesis in Bambusicola thoracicus

Class: Nucleotide-sugar biosynthesis. Proteins placed by automatic annotation (unreviewed entries).

Sub-pathway: N-acetyl-alpha-D-glucosamine 1-phosphate from alpha-D-glucosamine 6-phosphate (route I)
Step 1 of 2: glucosamine-phosphate N-acetyltransferase (EC 2.3.1.4). Genes: CIB84_014060 (A0A2P4SDJ5)
  D-glucosamine 6-phosphate + acetyl-CoA = N-acetyl-D-glucosamine 6-phosphate + CoA + H(+) [RHEA:10292]
